Organism: Fastidiosipila sanguinis. Proteins placed by automatic annotation (unreviewed entries).

Sub-pathway: (S)-lactate from pyruvate
Step 1 of 1: L-lactate dehydrogenase (EC 1.1.1.27). Genes: ldh (C5Q98_05635, A0A2S0KNW7)
  (S)-lactate + NAD(+) = pyruvate + NADH + H(+) [RHEA:23444]

Pathway: pyruvate fermentation to lactate (fermentation) in Fastidiosipila sanguinis.
